Porphyrin metabolism - Polypterus senegalus (gray bichir)
KEGG pathway psex00860
Organism: Polypterus senegalus (gray bichir) (Eukaryotes > Animals > Fishes > other Actinopterygii)
Projected from a reference pathway through KEGG orthologs, so not all of it need apply to this organism.
Class: Metabolism > Metabolism of cofactors and vitamins

Heme biosynthesis, plants and bacteria, glutamate => heme (module M00121, partly present)
Step 1: L-Glutamate => L-Glutamyl-tRNA(Glu). tRNA(Glu) + L-Glutamate + ATP <=> L-Glutamyl-tRNA(Glu) + Diphosphate + AMP (R05578, EC 6.1.1.17). Catalysed by glutamyl-tRNA synthetase: ears2 (120542583); bifunctional glutamyl/prolyl-tRNA synthetase: eprs1 (120525751).
Step 2: L-Glutamyl-tRNA(Glu) => (S)-4-Amino-5-oxopentanoate. Reaction R04109. No gene is listed for this step.
Step 3: (S)-4-Amino-5-oxopentanoate => 5-Aminolevulinate. Reaction R02272. No gene is listed for this step.
Step 4: 5-Aminolevulinate => Porphobilinogen. 2 5-Aminolevulinate <=> Porphobilinogen + 2 H2O (R00036, EC 4.2.1.24). Catalysed by porphobilinogen synthase: alad (120541994).
Step 5: Porphobilinogen => Hydroxymethylbilane. Reaction R00084. No gene is listed for this step.
Step 6: Hydroxymethylbilane => Uroporphyrinogen III. Hydroxymethylbilane <=> Uroporphyrinogen III + H2O (R03165, EC 4.2.1.75). Catalysed by uroporphyrinogen-III synthase: uros (120539656).
Step 7: Uroporphyrinogen III => Coproporphyrinogen III. Uroporphyrinogen III <=> Coproporphyrinogen III + 4 CO2 (R03197, EC 4.1.1.37). Catalysed by uroporphyrinogen decarboxylase: urod (120543509).
Step 8: Coproporphyrinogen III => Protoporphyrinogen IX. Coproporphyrinogen III + Oxygen <=> Protoporphyrinogen IX + 2 CO2 + 2 H2O (R03220, EC 1.3.3.3). Catalysed by coproporphyrinogen III oxidase: cpox (120523667).
Step 9: Protoporphyrinogen IX => Protoporphyrin. Protoporphyrinogen IX + 3 Oxygen <=> Protoporphyrin + 3 Hydrogen peroxide (R03222, EC 1.3.3.4). Catalysed by protoporphyrinogen/coproporphyrinogen III oxidase: ppox (120540160).
Step 10: Protoporphyrin => Heme. Protoporphyrin + Fe2+ <=> Heme + 2 H+ (R00310, EC 4.98.1.1). Catalysed by protoporphyrin/coproporphyrin ferrochelatase: fech (120527250).

Heme biosynthesis, bacteria, glutamyl-tRNA => coproporphyrin III => heme (module M00926, partly present)
Step 1: L-Glutamyl-tRNA(Glu) => (S)-4-Amino-5-oxopentanoate. Reaction R04109. No gene is listed for this step.
Step 2: (S)-4-Amino-5-oxopentanoate => 5-Aminolevulinate. Reaction R02272. No gene is listed for this step.
Step 3: 5-Aminolevulinate => Porphobilinogen. Reaction R00036 (alad), as in step 4 of module M00121.
Step 4: Porphobilinogen => Hydroxymethylbilane. Reaction R00084. No gene is listed for this step.
Step 5: Hydroxymethylbilane => Uroporphyrinogen III. Reaction R03165 (uros), as in step 6 of module M00121.
Step 6: Uroporphyrinogen III => Coproporphyrinogen III. Reaction R03197 (urod), as in step 7 of module M00121.
Step 7: Coproporphyrinogen III => Coproporphyrin III. Coproporphyrinogen III + 3 Oxygen <=> Coproporphyrin III + 3 Hydrogen peroxide (R04178, EC 1.3.3.15). Catalysed by protoporphyrinogen/coproporphyrinogen III oxidase: ppox.
Step 8: Coproporphyrin III => Fe-coproporphyrin III. Fe-coproporphyrin III + 2 H+ <=> Coproporphyrin III + Fe2+ (R11329, EC 4.99.1.9). Catalysed by protoporphyrin/coproporphyrin ferrochelatase: fech.
Step 9: Fe-coproporphyrin III => Heme. Reaction R11522. No gene is listed for this step.

Further reactions
  Cob(II)yrinate a,c diamide => Adenosyl cobyrinate a,c diamide. 2 ATP + 2 Cob(II)yrinate a,c diamide + [Reduced NADPH---hemoprotein reductase] <=> 2 Triphosphate + 2 Adenosyl cobyrinate a,c diamide + [Oxidized NADPH---hemoprotein reductase] (R12184, EC 2.5.1.17). Catalysed by cob(I)alamin adenosyltransferase: mmab (120540770).
  Glycine => 5-Aminolevulinate. Succinyl-CoA + Glycine <=> 5-Aminolevulinate + CoA + CO2 (R00830, EC 2.3.1.37). Catalysed by 5-aminolevulinate synthase: alas1 (120540247), 120542955.
  Cob(I)yrinate a,c diamide => Adenosyl cobyrinate a,c diamide. Cob(I)yrinate a,c diamide + ATP <=> Adenosyl cobyrinate a,c diamide + Triphosphate (R05220, EC 2.5.1.17). Catalysed by cob(I)alamin adenosyltransferase: mmab.
  Uroporphyrinogen I => Coproporphyrinogen I. Uroporphyrinogen I <=> Coproporphyrinogen I + 4 CO2 (R04972, EC 4.1.1.37). Catalysed by uroporphyrinogen decarboxylase: urod.
  Heme <=> Biliverdin + Fe2+. Heme + 3 [Reduced NADPH---hemoprotein reductase] + 3 Oxygen <=> Biliverdin + CO + Fe2+ + 3 [Oxidized NADPH---hemoprotein reductase] + 3 H2O (R00311, EC 1.14.14.18). Catalysed by heme oxygenase 1: hmox1a (120537475); heme oxygenase 2: hmox2b (120542012).
  Fe2+ => Fe3+. Oxygen + 4 Fe2+ + 4 H+ <=> 4 Fe3+ + 2 H2O (R00078, EC 1.16.3.1). Catalysed by ferritin heavy chain: 120535952, 120536000, 120541874, 120542427, 120543408, 120543409, 120543410, 120543411; ceruloplasmin: cp (120532278); hephaestin: 120523086, 120538217; frataxin: fxn (120527395).
  Biliverdin => Bilirubin. Bilirubin + NAD+ <=> Biliverdin + NADH + H+ (R02391, EC 1.3.1.24). Catalysed by biliverdin reductase: blvra (120529583); biliverdin reductase / flavin reductase: blvrb (120538736).
  Bilirubin => Bilirubin beta-diglucuronide. 2 UDP-glucuronate + Bilirubin <=> 2 UDP + Bilirubin beta-diglucuronide (R02389, EC 2.4.1.17). Catalysed by glucuronosyltransferase: 120524961, 120531020.
  Bilirubin beta-diglucuronide => D-Urobilinogen. Bilirubin beta-diglucuronide + 2 H2O + 3 Reduced acceptor <=> D-Urobilinogen + 2 D-Glucuronate + 3 Acceptor (R04979, EC 3.2.1.31). Catalysed by beta-glucuronidase: gusb (120531419).
  Biliverdin => Bilirubin. Bilirubin + NADP+ <=> Biliverdin + NADPH + H+ (R02393, EC 1.3.1.24). Catalysed by biliverdin reductase: blvra; biliverdin reductase / flavin reductase: blvrb.
  Heme => Cytochrome c. Cytochrome c <=> Apocytochrome c + Heme (R02480, EC 4.4.1.17). Catalysed by cytochrome c heme-lyase: 120514814.
  Heme O => Heme A. Heme O + H2O + 2 Acceptor <=> Heme A + 2 Reduced acceptor (R07412, EC 1.17.99.9). Catalysed by heme a synthase: cox15 (120542516).
  Cob(I)alamin => Cobamide coenzyme. ATP + Cob(I)alamin <=> Triphosphate + Cobamide coenzyme (R01492, EC 2.5.1.17). Catalysed by cob(I)alamin adenosyltransferase: mmab.
  Cobinamide => Adenosyl cobinamide. ATP + Cobinamide <=> Triphosphate + Adenosyl cobinamide (R07268, EC 2.5.1.17). Catalysed by cob(I)alamin adenosyltransferase: mmab.
